One subsystem of AGORA2 Kurthia senegalensis JC8E, a genome-scale metabolic model of Kurthia senegalensis JC8E, version 2.01: 20 reactions and 14 genes.
Reactions are grouped by the subsystem they have in other AGORA2 strains.

- chorismate + L-glutamine → 4-amino-4-deoxychorismate + L-glutamate in the cytoplasm. 4-amino-4-deoxychorismate synthase (EC 2.6.1.85), encoded by KSHG_RS15015 or KSHG_RS15020.
- 4-amino-4-deoxychorismate → 4-Aminobenzoate + H+ + Pyruvate in the cytoplasm. 4-aminobenzoate synthase (EC 4.1.3.38), encoded by KSHG_RS15010.
- 2-Amino-4-hydroxy-6-hydroxymethyl-7,8-dihydropteridine + 4-Aminobenzoate → Dihydropteroate + H2O in the cytoplasm. dihydropteroate synthase (EC 2.5.1.15), encoded by KSHG_RS15005.
- ATP + Dihydropteroate + L-glutamate → ADP + 7,8-Dihydrofolate + H+ + phosphate in the cytoplasm. dihydrofolate synthase (EC 6.3.2.12), encoded by KSHG_RS06470 and KSHG_RS06470.
- 7,8-Dihydrofolate + NADP+ ⇌ Folate + NADPH in the cytoplasm. dihydrofolate reductase (EC 1.5.1.3), encoded by KSHG_RS01700 or KSHG_RS16195.
- 7,8-Dihydrofolate + H+ + NADPH ⇌ NADP+ + 5,6,7,8-Tetrahydrofolate in the cytoplasm. Dihydrofolate Reductase (EC 1.5.1.3), encoded by KSHG_RS16195 or KSHG_RS01700.
- ATP + L-glutamate + 5,6,7,8-Tetrahydrofolate → ADP + H+ + phosphate + Tetrahydrofolyl-[Glu](2) in the cytoplasm. TetrahydrofolateL-glutamate gamma-ligase (ADP-forming) (EC 6.3.2.17), encoded by KSHG_RS06470 and KSHG_RS06470.
- ATP + Formate + 5,6,7,8-Tetrahydrofolate → 10-Formyltetrahydrofolate + ADP + phosphate in the cytoplasm. Formate-Tetrahydrofolate Ligase (EC 6.3.2.17), encoded by KSHG_RS01775.
- 10-Formyltetrahydrofolate + ATP + 4 L-glutamate → 10-formyltetrahydrofolate-[Glu](5) + ADP + 3 H2O + H+ + phosphate in the cytoplasm. Folylpolyglutamate Synthetase (10Fthf) (EC 6.3.2.17), encoded by KSHG_RS06470 and KSHG_RS06470.
- H2O + 5,10-Methenyltetrahydrofolate ⇌ 10-Formyltetrahydrofolate + H+ in the cytoplasm. Methenyltetrahydrofolate Cyclohydrolase (EC 3.5.4.9), encoded by KSHG_RS01775 or (KSHG_RS05645 and KSHG_RS05645).
- 2-Amino-4-hydroxy-6-hydroxymethyl-7,8-dihydropteridine diphosphate + 4-Aminobenzoate → Dihydropteroate + Diphosphate in the cytoplasm. dihydropteroate synthase (EC 2.5.1.15), encoded by KSHG_RS15005.
- Dihydroneopterin → 2-Amino-4-hydroxy-6-hydroxymethyl-7,8-dihydropteridine + glycolaldehyde in the cytoplasm. dihydroneopterin aldolase (EC 4.1.2.25), encoded by KSHG_RS15000.
- 2-Amino-4-hydroxy-6-hydroxymethyl-7,8-dihydropteridine + ATP → 2-Amino-4-hydroxy-6-hydroxymethyl-7,8-dihydropteridine diphosphate + AMP + H+ in the cytoplasm. 2-amino-4-hydroxy-6-hydroxymethyldihydropteridine diphosphokinase (EC 2.7.6.3), encoded by KSHG_RS14995.
- 5-formyltetrahydrofolate(2-) + ATP → ADP + 5,10-Methenyltetrahydrofolate + phosphate in the cytoplasm. 5-Formethyltetrahydrofolate Cyclo-Ligase (EC 6.3.3.2), encoded by KSHG_RS05790.
- 5,10-Methylenetetrahydrofolate + NADP+ ⇌ 5,10-Methenyltetrahydrofolate + NADPH in the cytoplasm. Methylenetetrahydrofolate Dehydrogenase (NADP) (EC 1.5.1.5), encoded by KSHG_RS05645 and KSHG_RS05645.
- 5-Methyltetrahydrofolate + NADP+ ⇌ 2 H+ + 5,10-Methylenetetrahydrofolate + NADPH in the cytoplasm. methylenetetrahydrofolate reductase NADPH2 (EC 1.5.1.20), encoded by KSHG_RS14865.
- GTP + H2O → Formamidopyrimidine nucleoside triphosphate in the cytoplasm. GTP 7, 8-8, 9-Dihydrolase (EC 3.5.4.16), encoded by KSHG_RS02075.
- Formamidopyrimidine nucleoside triphosphate + H2O → 2,5-Diaminopyrimidine nucleoside triphosphate + Formate + H+ in the cytoplasm. Formamidopyrimidine Nucleoside Triphosphate 7, 8-8, 9-Dihydrolase (EC 3.5.4.16), encoded by KSHG_RS02075.
- 2,5-Diaminopyrimidine nucleoside triphosphate → 2,5-Diamino-6-(5-triphosphoryl-3,4-trihydroxy-2-oxopentyl)- amino-4-oxopyrimidine in the cytoplasm. GTP 7, 8-8, 9-Dihydrolase (EC 3.5.4.16), encoded by KSHG_RS02075.
- 7,8-dihydroneopterin 3-triphosphate(4-) + H2O → 2,5-Diamino-6-(5-triphosphoryl-3,4-trihydroxy-2-oxopentyl)- amino-4-oxopyrimidine in the cytoplasm. 2-Amino-4-Hydroxy-6- (Erythro-1, 2, 3-Trihydroxypropyl) Dihydropteridine Triphosphate 7, 8-8, 9-Dihydrolase (EC 3.5.4.16), encoded by KSHG_RS02075.

Genes: KSHG_RS15010, KSHG_RS15015, KSHG_RS15020, KSHG_RS01700, KSHG_RS16195, KSHG_RS06470, KSHG_RS15000, KSHG_RS15005, KSHG_RS05790, KSHG_RS01775, KSHG_RS14995, KSHG_RS14865, KSHG_RS05645, KSHG_RS02075

Subsystem: Folate metabolism